Organism: Saccharomyces cerevisiae x Saccharomyces kudriavzevii VIN7. Proteins placed by automatic annotation (unreviewed entries).

Sub-pathway: (R)-lactate from methylglyoxal
Step 1 of 2: lactoylglutathione lyase (EC 4.4.1.5). Genes: VIN7_3652 (H0GLW4), VIN7_9067 (H0GZ41)
  (R)-S-lactoylglutathione = methylglyoxal + glutathione [RHEA:19069]
Step 2 of 2: hydroxyacylglutathione hydrolase (EC 3.1.2.6). Genes: VIN7_0977 (H0GEA6), VIN7_4479 (H0GNE9), VIN7_9897 (H0H115)
  an S-(2-hydroxyacyl)glutathione + H2O = a 2-hydroxy carboxylate + glutathione + H(+) [RHEA:21864]
  (R)-S-lactoylglutathione + H2O = (R)-lactate + glutathione + H(+) [RHEA:25245]

Pathway: methylglyoxal degradation (secondary metabolite metabolism) in Saccharomyces cerevisiae x Saccharomyces kudriavzevii VIN7.
